Ubiquinone biosynthesis in Circaetus pectoralis

Class: Cofactor biosynthesis. Proteins placed by automatic annotation (unreviewed entries).

Member: 4-hydroxybenzoate polyprenyltransferase (EC 2.5.1.39). Genes: Ubiad1 (CIRPEC_R13580, A0A7L3ZQH8)
  all-trans-decaprenyl diphosphate + 4-hydroxybenzoate = 4-hydroxy-3-(all-trans-decaprenyl)benzoate + diphosphate [RHEA:44564]
  menadiol + (2E,6E,10E)-geranylgeranyl diphosphate = menaquinol-4 + diphosphate [RHEA:74083]
Other members. Genes: Coq8a (CIRPEC_R03552, A0A7L3ZQZ4), Coq9 (CIRPEC_R07885, A0A7L4A0U1)
